Glycerol degradation via glycerol kinase pathway in Neolewinella litorea

Class: Polyol metabolism. Proteins placed by automatic annotation (unreviewed entries).

Sub-pathway: sn-glycerol 3-phosphate from glycerol
Step 1 of 1: glycerol kinase (EC 2.7.1.30). Genes: glpK (E4021_02950, A0A4S4NUF4)
  glycerol + ATP = sn-glycerol 3-phosphate + ADP + H(+) [RHEA:21644]
